RNA degradation - Diaphorobacter sp. HDW4A
KEGG pathway dih03018
Organism: Diaphorobacter sp. HDW4A (Prokaryotes > Bacteria > Betaproteobacteria > Diaphorobacter)
The steps and any description are KEGG's general ones. This genome's genes are matched to them by orthology.
Class: Genetic Information Processing > Folding, sorting and degradation

## Genes
- G7047_17090: RNA pyrophosphohydrolase [K08311; EC 3.6.1.-]
- G7047_01100: Rne/Rng family ribonuclease [K08300; EC 3.1.26.12]
- eno (G7047_16215): phosphopyruvate hydratase [K01689; EC 4.2.1.11]
- pnp (G7047_16480): polyribonucleotide nucleotidyltransferase [K00962; EC 2.7.7.8]
- G7047_01900: DEAD/DEAH box helicase [K11927; EC 5.6.2.7]
- G7047_04825: DEAD/DEAH box helicase [K11927; EC 5.6.2.7]
- G7047_11340: DEAD/DEAH box helicase [K11927; EC 5.6.2.7]
- recQ (G7047_24100): DNA helicase RecQ [K03654; EC 5.6.2.4]
- rho (G7047_07340): transcription termination factor Rho [K03628]
- dnaK (G7047_01445): molecular chaperone DnaK [K04043]
- groL (G7047_18350): chaperonin GroEL [K04077; EC 5.6.1.7]
- hfq (G7047_02165): RNA chaperone Hfq [K03666]
- ppk1 (G7047_12965): polyphosphate kinase 1 [K00937; EC 2.7.4.1]
- ppk2 (G7047_15565): polyphosphate kinase 2 [K22468; EC 2.7.4.34]
- ppk2 (G7047_19755): polyphosphate kinase 2 [K22468; EC 2.7.4.34]
- pcnB (G7047_15535): polynucleotide adenylyltransferase PcnB [K00970; EC 2.7.7.19]
